L-isoleucine biosynthesis in Methanothermococcus okinawensis IH1

Class: Amino-acid biosynthesis. Proteins placed by automatic annotation (unreviewed entries).

Sub-pathway: 2-oxobutanoate from pyruvate
Step 1 of 3: (R)-citramalate synthase (EC 2.3.3.21). Genes: cimA (Metok_1459, F8AK55)
  pyruvate + acetyl-CoA + H2O = (3R)-citramalate + CoA + H(+) [RHEA:19045]

Sub-pathway: L-isoleucine from 2-oxobutanoate
Step 1 of 4: acetolactate synthase (EC 2.2.1.6). Genes: Metok_0247 (F8ANP1), Metok_0248 (F8ANP2)
  2 pyruvate + H(+) = (2S)-2-acetolactate + CO2 [RHEA:25249]
Step 2 of 4: ketol-acid reductoisomerase (NADP(+)) (EC 1.1.1.86); ketol-acid reductoisomerase [NAD(P)(+)] (EC 1.1.1.383); ketol-acid reductoisomerase (NAD(+)) (EC 1.1.1.382). Genes: ilvC (Metok_0748, F8AM40)
  (2R)-2,3-dihydroxy-3-methylbutanoate + NADP(+) = (2S)-2-acetolactate + NADPH + H(+) [RHEA:22068]
  (2R,3R)-2,3-dihydroxy-3-methylpentanoate + NADP(+) = (S)-2-ethyl-2-hydroxy-3-oxobutanoate + NADPH + H(+) [RHEA:13493]
  (2R)-2,3-dihydroxy-3-methylbutanoate + NAD(+) = (2S)-2-acetolactate + NADH + H(+) [RHEA:30627]
Step 3 of 4: dihydroxy-acid dehydratase (EC 4.2.1.9). Genes: ilvD (Metok_0284, F8ANS6)
  (2R,3R)-2,3-dihydroxy-3-methylpentanoate = (S)-3-methyl-2-oxopentanoate + H2O [RHEA:27694]
  (2R)-2,3-dihydroxy-3-methylbutanoate = 3-methyl-2-oxobutanoate + H2O [RHEA:24809]
Step 4 of 4: branched-chain-amino-acid transaminase (EC 2.6.1.42). Genes: ilvE (Metok_0842, F8AMC6)
  L-valine + 2-oxoglutarate = 3-methyl-2-oxobutanoate + L-glutamate [RHEA:24813]
  L-isoleucine + 2-oxoglutarate = (S)-3-methyl-2-oxopentanoate + L-glutamate [RHEA:24801]
  L-leucine + 2-oxoglutarate = 4-methyl-2-oxopentanoate + L-glutamate [RHEA:18321]
